MapMan bin: RNA processing > RNA 5'-end capping
Species: Chlamydomonas reinhardtii
Database: MapMan bin assignment (PLAZA 5.0)
Identifier: 16.1
Parent bin: RNA processing
Child terms with annotated genes: RNA processing > RNA 5'-end capping > mRNA capping enzyme (3); RNA processing > RNA 5'-end capping > mRNA cap methyltransferase (1); RNA processing > RNA 5'-end capping > CBP80-CBP20 mRNA Cap-Binding complex (CBC) (2)

RNA processing > RNA 5'-end capping > mRNA capping enzyme (3):
- CHLRE_07g319150v5 (uncharacterized protein)
- CHLRE_33g758897v5 (uncharacterized protein)
- CHLRE_08g376700v5 (uncharacterized protein)

RNA processing > RNA 5'-end capping > mRNA cap methyltransferase (1):
CHLRE_03g204752v5

RNA processing > RNA 5'-end capping > CBP80-CBP20 mRNA Cap-Binding complex (CBC) (2):
- CHLRE_12g524100v5 (uncharacterized protein)
- CHLRE_10g437850v5 (uncharacterized protein)
